MapMan bin: Photosynthesis > photophosphorylation > photosystem II > photosynthetic acclimation > regulatory phosphorylation
Species: Sequoiadendron giganteum
Database: MapMan bin assignment (PLAZA 5.0)
Identifier: 1.1.1.5.1
Parent bin: Photosynthesis > photophosphorylation > photosystem II > photosynthetic acclimation
Child terms with annotated genes: Photosynthesis > photophosphorylation > photosystem II > photosynthetic acclimation > regulatory phosphorylation > protein kinase (STN8) (1); Photosynthesis > photophosphorylation > photosystem II > photosynthetic acclimation > regulatory phosphorylation > phosphatase (PPH1/TAP38) (2); Photosynthesis > photophosphorylation > photosystem II > photosynthetic acclimation > regulatory phosphorylation > phosphatase (PBCP) (1)

Photosynthesis > photophosphorylation > photosystem II > photosynthetic acclimation > regulatory phosphorylation > protein kinase (STN8) (1):
SEGI_31195

Photosynthesis > photophosphorylation > photosystem II > photosynthetic acclimation > regulatory phosphorylation > phosphatase (PPH1/TAP38) (2):
SEGI_24679, SEGI_30791

Photosynthesis > photophosphorylation > photosystem II > photosynthetic acclimation > regulatory phosphorylation > phosphatase (PBCP) (1):
SEGI_39915
